Pathway: Vancomycin resistance - Bacillus paramobilis
KEGG pathway bpam01502
Organism: Bacillus paramobilis (Prokaryotes > Bacteria > Bacilli > Bacillus)
The steps and any description are KEGG's general ones. This genome's genes are matched to them by orthology.
Only part of this genome's gene assignments is listed here.
Class: Human Diseases > Drug resistance: antimicrobial

## Genes
  mraY (AABL52_07925): phospho-N-acetylmuramoyl-pentapeptide-transferase [K01000; EC 2.7.8.13]
  alr (AABL52_16660): alanine racemase [K01775; EC 5.1.1.1]
  alr (AABL52_25705): alanine racemase [K01775; EC 5.1.1.1]
  murF (AABL52_16235): UDP-N-acetylmuramoyl-tripeptide--D-alanyl-D-alanine ligase [K01929; EC 6.3.2.10]
  murF (AABL52_25735): UDP-N-acetylmuramoyl-tripeptide--D-alanyl-D-alanine ligase [K01929; EC 6.3.2.10]
  AABL52_03230: M15 family metallopeptidase [K07260; EC 3.4.17.14]
